S-adenosyl-L-methionine biosynthesis in Pedobacter psychrophilus

Class: Amino-acid biosynthesis. Proteins placed by automatic annotation (unreviewed entries).

Sub-pathway: S-adenosyl-L-methionine from L-methionine
Step 1 of 1: methionine adenosyltransferase (EC 2.5.1.6). Genes: metK (A5893_11465, A0A179DDZ3)
  L-methionine + ATP + H2O = S-adenosyl-L-methionine + phosphate + diphosphate [RHEA:21080]
